Organism: Capsicum annuum
Source: MapMan bin assignment (PLAZA 5.0)

Genes assigned to this bin (1):
- CAN.G222.166

MapMan bin: Cell wall organisation > hemicellulose > xylan > biosynthesis > xylosyltransferase activities > xylosyltransferase (IRX14)
Identifier: 21.2.2.1.3.3
Parent bin: Cell wall organisation > hemicellulose > xylan > biosynthesis > xylosyltransferase activities
